A KEGG organism pathway
Organism: Shinella oryzae (Prokaryotes > Bacteria > Alphaproteobacteria > Shinella)
Derived from the reference map by orthology, which does not show that the pathway is active here.
Only part of this genome's gene assignments is listed here.

## Reaction sequence 1
(1) beta-D-Glucose 6-phosphate => D-Glucono-1,5-lactone 6-phosphate. beta-D-Glucose 6-phosphate + NADP+ <=> D-Glucono-1,5-lactone 6-phosphate + NADPH + H+ (R02736, EC 1.1.1.363, 1.1.1.49). Catalysed by glucose-6-phosphate 1-dehydrogenase: zwf (K6301_01760), zwf (K6301_18305). Alternatively: beta-D-Glucose 6-phosphate + NAD+ <=> D-Glucono-1,5-lactone 6-phosphate + NADH + H+ (R10907, EC 1.1.1.363). Catalysed by glucose-6-phosphate 1-dehydrogenase: zwf.
(2) D-Glucono-1,5-lactone 6-phosphate => 6-Phospho-D-gluconate. D-Glucono-1,5-lactone 6-phosphate + H2O <=> 6-Phospho-D-gluconate (R02035, EC 3.1.1.31). Catalysed by 6-phosphogluconolactonase: pgl (K6301_01755).
(3) 6-Phospho-D-gluconate => D-Ribulose 5-phosphate. 6-Phospho-D-gluconate + NADP+ <=> D-Ribulose 5-phosphate + CO2 + NADPH + H+ (R01528, EC 1.1.1.44). Catalysed by 6-phosphogluconate dehydrogenase: gndA (K6301_08425), gnd (K6301_18300). Alternatively: 6-Phospho-D-gluconate + NAD+ <=> D-Ribulose 5-phosphate + CO2 + NADH + H+ (R10221, EC 1.1.1.343). Catalysed by 6-phosphogluconate dehydrogenase: gndA, gnd.

## Reaction sequence 2 (genes listed for only part of it)
(1) D-Fructose 6-phosphate + D-Glyceraldehyde 3-phosphate <=> D-Erythrose 4-phosphate + D-Xylulose 5-phosphate (R01067, EC 2.2.1.1). Catalysed by transketolase: K6301_23700.
(2) D-Erythrose 4-phosphate + D-Fructose 6-phosphate <=> Sedoheptulose 7-phosphate + D-Glyceraldehyde 3-phosphate. Reaction R08575.
(3) Sedoheptulose 7-phosphate + D-Glyceraldehyde 3-phosphate <=> D-Ribose 5-phosphate + D-Xylulose 5-phosphate (R01641, EC 2.2.1.1). Catalysed by transketolase: K6301_23700.
(4) D-Xylulose 5-phosphate <=> D-Ribulose 5-phosphate. D-Ribulose 5-phosphate <=> D-Xylulose 5-phosphate (R01529, EC 5.1.3.1). Catalysed by ribulose-phosphate 3-epimerase: K6301_17105.
(5) D-Ribulose 5-phosphate <=> D-Ribose 5-phosphate. D-Ribose 5-phosphate <=> D-Ribulose 5-phosphate (R01056, EC 5.3.1.6). Catalysed by ribose 5-phosphate isomerase A: rpiA (K6301_08070).

## Reaction sequence 3 (genes listed for only part of it)
(1) beta-D-Glucose 6-phosphate => D-Glucono-1,5-lactone 6-phosphate. Reaction R02736 (zwf), as in step 1 of reaction sequence 1. Alternatively: Reaction R10907 (zwf), as in step 1 of reaction sequence 1.
(2) D-Glucono-1,5-lactone 6-phosphate => 6-Phospho-D-gluconate. Reaction R02035 (pgl), as in step 2 of reaction sequence 1.
(3) 6-Phospho-D-gluconate => D-Ribulose 5-phosphate. Reaction R01528 (gndA, gnd), as in step 3 of reaction sequence 1. Alternatively: Reaction R10221 (gndA, gnd), as in step 3 of reaction sequence 1.
(4) D-Ribulose 5-phosphate <=> D-Xylulose 5-phosphate. Reaction R01529 (K6301_17105), as in step 4 of reaction sequence 2.
(5) From the product of step 3: D-Ribulose 5-phosphate <=> D-Ribose 5-phosphate. Reaction R01056 (rpiA), as in step 5 of reaction sequence 2.
(6) D-Ribose 5-phosphate + D-Xylulose 5-phosphate <=> Sedoheptulose 7-phosphate + D-Glyceraldehyde 3-phosphate. Reaction R01641 (K6301_23700), as in step 3 of reaction sequence 2.
(7) Sedoheptulose 7-phosphate + D-Glyceraldehyde 3-phosphate <=> D-Erythrose 4-phosphate + D-Fructose 6-phosphate. Reaction R08575.
(8) D-Erythrose 4-phosphate + D-Xylulose 5-phosphate <=> D-Fructose 6-phosphate + D-Glyceraldehyde 3-phosphate. Reaction R01067 (K6301_23700), as in step 1 of reaction sequence 2.
(9) D-Fructose 6-phosphate <=> alpha-D-Glucose 6-phosphate. alpha-D-Glucose 6-phosphate <=> D-Fructose 6-phosphate (R13199, EC 5.3.1.9). Catalysed by glucose-6-phosphate isomerase: pgi (K6301_00675); glucose-6-phosphate isomerase, archaeal: K6301_16995.
(10) alpha-D-Glucose 6-phosphate <=> beta-D-Glucose 6-phosphate (R02739, EC 5.3.1.9). Catalysed by glucose-6-phosphate isomerase: pgi; glucose-6-phosphate isomerase, archaeal: K6301_16995.

## Further reactions
- D-Fructose 1,6-bisphosphate <=> D-Glyceraldehyde 3-phosphate. D-Fructose 1,6-bisphosphate <=> Glycerone phosphate + D-Glyceraldehyde 3-phosphate (R01068, EC 4.1.2.13). Catalysed by fructose-bisphosphate aldolase, class II: K6301_17670.
- 6-Phospho-D-gluconate => 2-Dehydro-3-deoxy-6-phospho-D-gluconate. 6-Phospho-D-gluconate <=> 2-Dehydro-3-deoxy-6-phospho-D-gluconate + H2O (R02036, EC 4.2.1.12). Catalysed by phosphogluconate dehydratase: edd (K6301_01750).
- D-Fructose 6-phosphate <=> D-Fructose 1,6-bisphosphate. Diphosphate + D-Fructose 6-phosphate <=> Orthophosphate + D-Fructose 1,6-bisphosphate (R00764, EC 2.7.1.90). Catalysed by diphosphate-dependent phosphofructokinase: K6301_09345.
- alpha-D-Glucose 6-phosphate <=> beta-D-Fructose 6-phosphate (R02740, EC 5.3.1.9). Catalysed by glucose-6-phosphate isomerase: pgi; glucose-6-phosphate isomerase, archaeal: K6301_16995.
- alpha-D-Ribose 1-phosphate <=> D-Ribose 5-phosphate (R01057, EC 5.4.2.2). Catalysed by phosphoglucomutase: K6301_11980.
- 2-Deoxy-D-ribose 5-phosphate <=> D-Glyceraldehyde 3-phosphate. 2-Deoxy-D-ribose 5-phosphate <=> D-Glyceraldehyde 3-phosphate + Acetaldehyde (R01066, EC 4.1.2.4). Catalysed by deoxyribose-phosphate aldolase: deoC (K6301_16965), deoC (K6301_21015).
- D-Ribose 1,5-bisphosphate => 5-Phospho-alpha-D-ribose 1-diphosphate. D-Ribose 1,5-bisphosphate + ATP <=> 5-Phospho-alpha-D-ribose 1-diphosphate + ADP (R06836, EC 2.7.4.23). Catalysed by ribose 1,5-bisphosphokinase: phnN (K6301_17425).

The pathway described above: Pentose phosphate pathway - Shinella oryzae
KEGG pathway soj00030
Class: Metabolism > Carbohydrate metabolism

The pentose phosphate pathway is a process of glucose turnover that produces NADPH as reducing equivalents and pentoses as essential parts of nucleotides. There are two different phases in the pathway. One is irreversible oxidative phase in which glucose-6P is converted to ribulose-5P by oxidative decarboxylation, and NADPH is generated. The other is reversible non-oxidative phase in which phosphorylated sugars are interconverted to generate xylulose-5P, ribulose-5P, and ribose-5P. Phosphoribosyl pyrophosphate (PRPP) formed from ribose-5P is an activated compound used in the biosynthesis of histidine and purine/pyrimidine nucleotides. This pathway map also shows the Entner-Doudoroff pathway where 6-P-gluconate is dehydrated and then cleaved into pyruvate and glyceraldehyde-3P.

## Modules complete in this genome
- Pentose phosphate pathway, oxidative phase, glucose-6P => ribulose-5P (M00006)
- Pentose phosphate pathway, non-oxidative phase, fructose-6P => ribose-5P (M00007)
- Entner-Doudoroff pathway, glucose-6P => glyceraldehyde-3P + pyruvate (M00008)
